Organism: Allosediminivita pacifica. Proteins placed by automatic annotation (unreviewed entries).

Member: glucuronate isomerase (EC 5.3.1.12). Genes: uxaC (C8N44_11955, A0A2T6AQ11)
  D-glucuronate = D-fructuronate [RHEA:13049]
  aldehydo-D-galacturonate = keto-D-tagaturonate [RHEA:27702]
Member: mannonate dehydratase (EC 4.2.1.8). Genes: uxuA (C8N44_10661, A0A2T6B0Z2)
  D-mannonate = 2-dehydro-3-deoxy-D-gluconate + H2O [RHEA:20097]

Pathway: pentose and glucuronate interconversion (carbohydrate metabolism) in Allosediminivita pacifica.
